Organism: Vibrio toranzoniae. Proteins placed by automatic annotation (unreviewed entries).

Sub-pathway: L-seryl-tRNA(Sec) from L-serine and tRNA(Sec)
Step 1 of 1: serine--tRNA ligase (EC 6.1.1.11). Genes: serS (APQ14_07315, A0A109D916)
  tRNA(Sec) + L-serine + ATP = L-seryl-tRNA(Sec) + AMP + diphosphate + H(+) [RHEA:42580]
  tRNA(Ser) + L-serine + ATP = L-seryl-tRNA(Ser) + AMP + diphosphate + H(+) [RHEA:12292]

Pathway: selenocysteinyl-tRNA(Sec) biosynthesis (aminoacyl-trna biosynthesis) in Vibrio toranzoniae.
